Organism: Paenibacillus sambharensis. Proteins placed by automatic annotation (unreviewed entries).

Sub-pathway: L-cysteine from L-serine
Step 1 of 2: serine O-acetyltransferase (EC 2.3.1.30). Genes: cysE (DNH61_05140, A0A2W1LPP8)
  L-serine + acetyl-CoA = O-acetyl-L-serine + CoA [RHEA:24560]
Step 2 of 2: cysteine synthase (EC 2.5.1.47). Genes: cysK (DNH61_15765, A0A2W1L7N5), cysK (DNH61_14450, A0A2W1LTI3)
  O-acetyl-L-serine + hydrogen sulfide = L-cysteine + acetate [RHEA:14829]

Pathway: L-cysteine biosynthesis (amino-acid biosynthesis) in Paenibacillus sambharensis.
